L-proline biosynthesis in Brevundimonas basaltis

Class: Amino-acid biosynthesis. Proteins placed by automatic annotation (unreviewed entries).

Sub-pathway: L-glutamate 5-semialdehyde from L-glutamate
Step 1 of 2: glutamate 5-kinase (EC 2.7.2.11). Genes: proB (HNQ67_001041, A0A7W8HZ04)
  L-glutamate + ATP = L-glutamyl 5-phosphate + ADP [RHEA:14877]
Step 2 of 2: glutamate-5-semialdehyde dehydrogenase (EC 1.2.1.41). Genes: proA (HNQ67_001042, A0A7W8HX52)
  L-glutamate 5-semialdehyde + phosphate + NADP(+) = L-glutamyl 5-phosphate + NADPH + H(+) [RHEA:19541]

Sub-pathway: L-proline from L-glutamate 5-semialdehyde
Step 1 of 1: pyrroline-5-carboxylate reductase (EC 1.5.1.2). Genes: proC (HNQ67_002436, A0A7W8I0B0)
  L-proline + NADP(+) = (S)-1-pyrroline-5-carboxylate + NADPH + 2 H(+) [RHEA:14109]
  L-proline + NAD(+) = (S)-1-pyrroline-5-carboxylate + NADH + 2 H(+) [RHEA:14105]
